LOC104218294 targets
Nicotiana sylvestris, PlantRegMap

Genes with the motif in their promoter (665):
LOC104209953, LOC104210009, LOC104210043, LOC104210188, LOC104210310, LOC104210337, LOC104210360, LOC104210366, LOC104210443, LOC104210539, LOC104210573, LOC104210617, LOC104210663, LOC104210705, LOC104210733, LOC104210873, LOC104210941, LOC104210943, LOC104210952, LOC104211323, LOC104211335, LOC104211343, LOC104211367, LOC104211463, LOC104211466,
LOC104211555, LOC104211662, LOC104211849, LOC104211975, LOC104212008, LOC104212149, LOC104212191, LOC104212324, LOC104212361, LOC104212476, LOC104212552, LOC104212599, LOC104212727, LOC104212735, LOC104212796, LOC104212929, LOC104212999, LOC104213067, LOC104213068, LOC104213078, LOC104213113, LOC104213182, LOC104213212, LOC104213239, LOC104213265,
LOC104213332, LOC104213370, LOC104213467, LOC104213478, LOC104213491, LOC104213539, LOC104213661, LOC104213697, LOC104213700, LOC104213726, LOC104213728, LOC104213733, LOC104213759, LOC104213917, LOC104214249, LOC104214413, LOC104214428, LOC104214461, LOC104214477, LOC104214544, LOC104214613, LOC104214614, LOC104214627, LOC104214633, LOC104214643,
LOC104214834, LOC104214844, LOC104214940, LOC104215010, LOC104215059, LOC104215068, LOC104215082, LOC104215101, LOC104215141, LOC104215197, LOC104215290, LOC104215432, LOC104215631, LOC104215745, LOC104215772, LOC104215887, LOC104215895, LOC104215997, LOC104216034, LOC104216037, LOC104216124, LOC104216125, LOC104216126, LOC104216239, LOC104216241,
LOC104216323, LOC104216349, LOC104216388, LOC104216459, LOC104216589, LOC104216612, LOC104216706, LOC104216745, LOC104216760, LOC104216788, LOC104216798, LOC104216930, LOC104217055, LOC104217083, LOC104217085, LOC104217225, LOC104217243, LOC104217457, LOC104217492, LOC104217495, LOC104217549, LOC104217556, LOC104217684, LOC104217717, LOC104217740,
LOC104218039, LOC104218242, LOC104218264, LOC104218266, LOC104218364, LOC104218388, LOC104218426, LOC104218652, LOC104218669, LOC104218744, LOC104218895, LOC104218958, LOC104219036, LOC104219057, LOC104219109, LOC104219110, LOC104219169, LOC104219176, LOC104219303, LOC104219392, LOC104219446, LOC104219538, LOC104219663, LOC104219802, LOC104219811,
LOC104219825, LOC104219857, LOC104219918, LOC104220069, LOC104220191, LOC104220321, LOC104220376, LOC104220377, LOC104220381, LOC104220414, LOC104220479, LOC104220509, LOC104220560, LOC104220633, LOC104220656, LOC104220829, LOC104220909, LOC104220914, LOC104220932, LOC104220943, LOC104221064, LOC104221323, LOC104221388, LOC104221398, LOC104221441,
LOC104221448, LOC104221580, LOC104221595, LOC104221626, LOC104221807, LOC104221859, LOC104222032, LOC104222037, LOC104222064, LOC104222214, LOC104222247, LOC104222266, LOC104222269, LOC104222304, LOC104222344, LOC104222540, LOC104222877, LOC104222889, LOC104222890, LOC104222941, LOC104222968, LOC104223057, LOC104223073, LOC104223190, LOC104223212,
LOC104223229, LOC104223324, LOC104223326, LOC104223506, LOC104223517, LOC104223588, LOC104223616, LOC104223623, LOC104223650, LOC104223676, LOC104223682, LOC104223735, LOC104223900, LOC104223944, LOC104224021, LOC104224036, LOC104224148, LOC104224161, LOC104224170, LOC104224296, LOC104224440, LOC104224448, LOC104224497, LOC104224522, LOC104224558,
LOC104224608, LOC104224658, LOC104224722, LOC104224726, LOC104224990, LOC104225014, LOC104225015, LOC104225017, LOC104225064, LOC104225068, LOC104225075, LOC104225138, LOC104225149, LOC104225181, LOC104225314, LOC104225357, LOC104225358, LOC104225394, LOC104225417, LOC104226017, LOC104226044, LOC104226074, LOC104226078, LOC104226150, LOC104226160,
LOC104226165, LOC104226191, LOC104226271, LOC104226283, LOC104226299, LOC104226326, LOC104226484, LOC104226502, LOC104226517, LOC104226532, LOC104226547, LOC104226697, LOC104226713, LOC104226764, LOC104226799, LOC104226916, LOC104226987, LOC104227039, LOC104227040, LOC104227041, LOC104227070, LOC104227233, LOC104227282, LOC104227313, LOC104227514,
LOC104227535, LOC104227567, LOC104227579, LOC104227599, LOC104227622, LOC104227821, LOC104227898, LOC104227938, LOC104228059, LOC104228095, LOC104228110, LOC104228183, LOC104228365, LOC104228396, LOC104228561, LOC104228572, LOC104228878, LOC104228914, LOC104228916, LOC104228956, LOC104228959, LOC104229057, LOC104229212, LOC104229293, LOC104229349,
LOC104229355, LOC104229381, LOC104229427, LOC104229541, LOC104229568, LOC104229705, LOC104229721, LOC104229727, LOC104229807, LOC104229993, LOC104230155, LOC104230161, LOC104230237, LOC104230373, LOC104230408, LOC104230420, LOC104230453, LOC104230574, LOC104230765, LOC104230838, LOC104230871, LOC104230998, LOC104231018, LOC104231070, LOC104231117,
LOC104231229, LOC104231261, LOC104231325, LOC104231331, LOC104231484, LOC104231485, LOC104231498, LOC104231565, LOC104231625, LOC104231630, LOC104231824, LOC104231826, LOC104231862, LOC104231946, LOC104231971, LOC104232056, LOC104232135, LOC104232238, LOC104232309, LOC104232363, LOC104232386, LOC104232455, LOC104232553, LOC104232600, LOC104232812,
LOC104232835, LOC104232871, LOC104232958, LOC104233145, LOC104233345, LOC104233349, LOC104233473, LOC104233523, LOC104233571, LOC104233610, LOC104233685, LOC104233829, LOC104233893, LOC104233908, LOC104233950, LOC104234035, LOC104234073, LOC104234099, LOC104234150, LOC104234159, LOC104234300, LOC104234322, LOC104234365, LOC104234457, LOC104234482,
LOC104234484, LOC104234494, LOC104234575, LOC104234580, LOC104234614, LOC104234627, LOC104234735, LOC104234784, LOC104234828, LOC104234862, LOC104234919, LOC104234972, LOC104235024, LOC104235052, LOC104235059, LOC104235101, LOC104235142, LOC104235148, LOC104235279, LOC104235283, LOC104235300, LOC104235329, LOC104235351, LOC104235360, LOC104235412,
LOC104235426, LOC104235461, LOC104235601, LOC104235624, LOC104235673, LOC104235735, LOC104235747, LOC104235751, LOC104235779, LOC104235870, LOC104235872, LOC104235974, LOC104236095, LOC104236263, LOC104236291, LOC104236308, LOC104236381, LOC104236408, LOC104236481, LOC104236501, LOC104236542, LOC104236672, LOC104236676, LOC104236706, LOC104236930,
LOC104236937, LOC104236958, LOC104237005, LOC104237015, LOC104237153, LOC104237206, LOC104237224, LOC104237486, LOC104237508, LOC104237606, LOC104237653, LOC104237788, LOC104237872, LOC104237942, LOC104238067, LOC104238071, LOC104238114, LOC104238137, LOC104238164, LOC104238167, LOC104238329, LOC104238583, LOC104238632, LOC104238650, LOC104238752,
LOC104238758, LOC104238827, LOC104238831, LOC104238887, LOC104238904, LOC104238935, LOC104238965, LOC104238973, LOC104239002, LOC104239090, LOC104239130, LOC104239237, LOC104239288, LOC104239385, LOC104239404, LOC104239553, LOC104239556, LOC104239610, LOC104239622, LOC104239625, LOC104239720, LOC104239740, LOC104239824, LOC104239911, LOC104239958,
LOC104239964, LOC104240013, LOC104240072, LOC104240171, LOC104240196, LOC104240228, LOC104240260, LOC104240263, LOC104240264, LOC104240506, LOC104240598, LOC104240599, LOC104240802, LOC104240908, LOC104240914, LOC104240927, LOC104240929, LOC104241069, LOC104241108, LOC104241407, LOC104241437, LOC104241468, LOC104241498, LOC104241661, LOC104241729,
LOC104241738, LOC104241762, LOC104241848, LOC104241917, LOC104241962, LOC104241994, LOC104242018, LOC104242021, LOC104242119, LOC104242144, LOC104242297, LOC104242355, LOC104242463, LOC104242486, LOC104242570, LOC104242584, LOC104242644, LOC104242658, LOC104242666, LOC104242667, LOC104242761, LOC104242775, LOC104242931, LOC104242938, LOC104242986,
LOC104243016, LOC104243030, LOC104243133, LOC104243149, LOC104243240, LOC104243247, LOC104243267, LOC104243278, LOC104243314, LOC104243335, LOC104243346, LOC104243389, LOC104243522, LOC104243550, LOC104243562, LOC104243602, LOC104243677, LOC104243714, LOC104243876, LOC104243885, LOC104243942, LOC104243999, LOC104244029, LOC104244048, LOC104244098,
LOC104244240, LOC104244271, LOC104244281, LOC104244343, LOC104244354, LOC104244386, LOC104244387, LOC104244406, LOC104244459, LOC104244469, LOC104244480, LOC104244482, LOC104244538, LOC104244613, LOC104244615, LOC104244749, LOC104244757, LOC104244921, LOC104244924, LOC104245029, LOC104245083, LOC104245153, LOC104245224, LOC104245306, LOC104245418,
LOC104245467, LOC104245495, LOC104245612, LOC104245632, LOC104245653, LOC104245734, LOC104245745, LOC104245788, LOC104245790, LOC104245834, LOC104245838, LOC104245861, LOC104245872, LOC104245889, LOC104245973, LOC104245984, LOC104245985, LOC104246035, LOC104246055, LOC104246150, LOC104246155, LOC104246177, LOC104246195, LOC104246298, LOC104246319,
LOC104246400, LOC104246438, LOC104246580, LOC104246616, LOC104246617, LOC104246636, LOC104246716, LOC104246730, LOC104246747, LOC104247026, LOC104247198, LOC104247260, LOC104247266, LOC104247328, LOC104247392, LOC104247437, LOC104247563, LOC104247593, LOC104247609, LOC104247667, LOC104247818, LOC104248151, LOC104248194, LOC104248274, LOC104248296,
LOC104248394, LOC104248451, LOC104248513, LOC104248548, LOC104248557, LOC104248661, LOC104248730, LOC104248750, LOC104248762, LOC104248780, LOC104248795, LOC104248870, LOC104248956, LOC104248960, LOC104249068, LOC104249138, LOC104249211, LOC104249223, LOC104249269, LOC104249282, LOC104249307, LOC104249352, LOC104249450, LOC104249530, LOC104249598,
LOC104249724, LOC104249726, LOC104249786, LOC104249804, LOC104249862, LOC104249914, LOC104249965, LOC104250028, LOC104250090, LOC104250194, rpl16, TRNAG-GCC, TRNAK-UUU, TRNAN-GUU, TRNAS-GCU
